Transport, extracellular in Blautia wexlerae ERR1022377 (part 2 of 2)
Subsystem of AGORA2 Blautia wexlerae ERR1022377, a genome-scale metabolic model of Blautia wexlerae ERR1022377, version 2.01. It holds 121 reactions and 126 genes.

reaction | equation | compartment | EC | gene rule | PMID
Glycyl-L-proline transport via ABC system | ATP [cytosol] + Glycylproline [extracellular space] + H2O [cytosol] -> ADP [cytosol] + Glycylproline [cytosol] + H+ [cytosol] + phosphate [cytosol] | several | - | (ERR1022377.contigs.RAST.CDS.3504 or ERR1022377.contigs.RAST.CDS.784 or ERR1022377.contigs.RAST.CDS.679 or ERR1022377.contigs.RAST.CDS.61 or ERR1022377.contigs.RAST.CDS.2653) or ERR1022377.contigs.RAST.CDS.2651 or (ERR1022377.contigs.RAST.CDS.3505 or ERR1022377.contigs.RAST.CDS.783 or ERR1022377.contigs.RAST.CDS.2654) or (ERR1022377.contigs.RAST.CDS.3766 or ERR1022377.contigs.RAST.CDS.2391 or ERR1022377.contigs.RAST.CDS.1481 or ERR1022377.contigs.RAST.CDS.3503 or ERR1022377.contigs.RAST.CDS.2655) | -
Glycyl-L-tyrosine transport via ABC system | ATP [cytosol] + Glycyl-L-tyrosine [extracellular space] + H2O [cytosol] -> ADP [cytosol] + Glycyl-L-tyrosine [cytosol] + H+ [cytosol] + phosphate [cytosol] | several | - | (ERR1022377.contigs.RAST.CDS.61 or ERR1022377.contigs.RAST.CDS.2653 or ERR1022377.contigs.RAST.CDS.3504 or ERR1022377.contigs.RAST.CDS.784 or ERR1022377.contigs.RAST.CDS.679) or ERR1022377.contigs.RAST.CDS.2651 or (ERR1022377.contigs.RAST.CDS.783 or ERR1022377.contigs.RAST.CDS.3505 or ERR1022377.contigs.RAST.CDS.2654) or (ERR1022377.contigs.RAST.CDS.2655 or ERR1022377.contigs.RAST.CDS.1481 or ERR1022377.contigs.RAST.CDS.3503 or ERR1022377.contigs.RAST.CDS.3766 or ERR1022377.contigs.RAST.CDS.2391) | -
H2O Transport via Diffusion | H2O [extracellular space] <-> H2O [cytosol] | several | - | - | -
hydrogen transport | Hydrogen [cytosol] <-> Hydrogen [extracellular space] | several | - | - | -
Heme transport via ABC system | ATP [cytosol] + H2O [cytosol] + Protoheme [extracellular space] -> ADP [cytosol] + H+ [cytosol] + Protoheme [cytosol] + phosphate [cytosol] | several | 3.6.3.41 | - | -
Mercury (Hg+2) ABC transporter | ATP [cytosol] + H2O [cytosol] + Hg2+ [cytosol] -> ADP [cytosol] + H+ [cytosol] + Hg2+ [extracellular space] + phosphate [cytosol] | several | - | ERR1022377.contigs.RAST.CDS.2137 or ERR1022377.contigs.RAST.CDS.176 or ERR1022377.contigs.RAST.CDS.1681 or ERR1022377.contigs.RAST.CDS.38 or ERR1022377.contigs.RAST.CDS.2337 or ERR1022377.contigs.RAST.CDS.143 | -
L-histidine transport via ABC system | ATP [cytosol] + H2O [cytosol] + L-histidine [extracellular space] -> ADP [cytosol] + H+ [cytosol] + L-histidine [cytosol] + phosphate [cytosol] | several | 3.6.3.21 | ERR1022377.contigs.RAST.CDS.2426 | -
Hypoxanthine Transport | Hypoxanthine [extracellular space] <-> Hypoxanthine [cytosol] | several | - | ERR1022377.contigs.RAST.CDS.1041 | -
L-isoleucine transport via ABC system | ATP [cytosol] + H2O [cytosol] + L-isoleucine [extracellular space] -> ADP [cytosol] + H+ [cytosol] + L-isoleucine [cytosol] + phosphate [cytosol] | several | - | ERR1022377.contigs.RAST.CDS.3330 or ERR1022377.contigs.RAST.CDS.3326 or ERR1022377.contigs.RAST.CDS.3328 or ERR1022377.contigs.RAST.CDS.3329 or ERR1022377.contigs.RAST.CDS.3327 | -
L-leucine transport via ABC system | ATP [cytosol] + H2O [cytosol] + L-leucine [extracellular space] -> ADP [cytosol] + H+ [cytosol] + L-leucine [cytosol] + phosphate [cytosol] | several | - | ERR1022377.contigs.RAST.CDS.3330 or ERR1022377.contigs.RAST.CDS.3326 or ERR1022377.contigs.RAST.CDS.3328 or ERR1022377.contigs.RAST.CDS.3329 or ERR1022377.contigs.RAST.CDS.3327 | -
L-Lactate Reversible Transport via Proton Symport | H+ [extracellular space] + L-lactate [extracellular space] <-> H+ [cytosol] + L-lactate [cytosol] | several | - | - | -
maltohexaose transport via ABC system | ATP [cytosol] + H2O [cytosol] + Maltohexaose [extracellular space] -> ADP [cytosol] + H+ [cytosol] + Maltohexaose [cytosol] + phosphate [cytosol] | several | - | (ERR1022377.contigs.RAST.CDS.2626 or ERR1022377.contigs.RAST.CDS.30) or (ERR1022377.contigs.RAST.CDS.2625 or ERR1022377.contigs.RAST.CDS.29) or ERR1022377.contigs.RAST.CDS.31 | -
Maltotriose transport via ABC system | ATP [cytosol] + H2O [cytosol] + maltotriose [extracellular space] -> ADP [cytosol] + H+ [cytosol] + maltotriose [cytosol] + phosphate [cytosol] | several | 3.6.3 | ERR1022377.contigs.RAST.CDS.31 and (ERR1022377.contigs.RAST.CDS.2626 or ERR1022377.contigs.RAST.CDS.30) and (ERR1022377.contigs.RAST.CDS.2625 or ERR1022377.contigs.RAST.CDS.29) and unknown gene | -
maltose transport via ABC system | ATP [cytosol] + H2O [cytosol] + Maltose [extracellular space] -> ADP [cytosol] + H+ [cytosol] + Maltose [cytosol] + phosphate [cytosol] | several | 3.6.3.19 | ((ERR1022377.contigs.RAST.CDS.1642 or ERR1022377.contigs.RAST.CDS.1851) and (ERR1022377.contigs.RAST.CDS.1641 or ERR1022377.contigs.RAST.CDS.2248) and ERR1022377.contigs.RAST.CDS.1643) or ERR1022377.contigs.RAST.CDS.1543 or ((ERR1022377.contigs.RAST.CDS.29 or ERR1022377.contigs.RAST.CDS.2625) and (ERR1022377.contigs.RAST.CDS.30 or ERR1022377.contigs.RAST.CDS.2626) and ERR1022377.contigs.RAST.CDS.31) | -
maltose transport via PEP:Pyr PTS | Maltose [extracellular space] + Phosphoenolpyruvate [cytosol] -> Maltose 6-phosphate [cytosol] + Pyruvate [cytosol] | several | - | ERR1022377.contigs.RAST.CDS.3016 and (ERR1022377.contigs.RAST.CDS.1799 or ERR1022377.contigs.RAST.CDS.2883) and (ERR1022377.contigs.RAST.CDS.3096 or ERR1022377.contigs.RAST.CDS.2911 or ERR1022377.contigs.RAST.CDS.3015) and (ERR1022377.contigs.RAST.CDS.1799 or ERR1022377.contigs.RAST.CDS.2883) | -
mannose transport via ABC transporter | ATP [cytosol] + H2O [cytosol] + D-Mannose [extracellular space] -> ADP [cytosol] + H+ [cytosol] + D-Mannose [cytosol] + phosphate [cytosol] | several | - | - | -
D-mannose transport via PEP:Pyr PTS | D-Mannose [extracellular space] + Phosphoenolpyruvate [cytosol] -> D-Mannose 6-phosphate [cytosol] + Pyruvate [cytosol] | several | - | unknown gene and ERR1022377.contigs.RAST.CDS.3016 and (ERR1022377.contigs.RAST.CDS.3015 or ERR1022377.contigs.RAST.CDS.2911 or ERR1022377.contigs.RAST.CDS.3096) and unknown genes | -
L-methionyl-L-alanine transport via ABC system | ATP [cytosol] + H2O [cytosol] + L-methionyl-L-alanine [extracellular space] -> ADP [cytosol] + H+ [cytosol] + L-methionyl-L-alanine [cytosol] + phosphate [cytosol] | several | - | (ERR1022377.contigs.RAST.CDS.679 or ERR1022377.contigs.RAST.CDS.784 or ERR1022377.contigs.RAST.CDS.3504 or ERR1022377.contigs.RAST.CDS.2653 or ERR1022377.contigs.RAST.CDS.61) or ERR1022377.contigs.RAST.CDS.2651 or (ERR1022377.contigs.RAST.CDS.2654 or ERR1022377.contigs.RAST.CDS.3505 or ERR1022377.contigs.RAST.CDS.783) or (ERR1022377.contigs.RAST.CDS.2655 or ERR1022377.contigs.RAST.CDS.3766 or ERR1022377.contigs.RAST.CDS.2391 or ERR1022377.contigs.RAST.CDS.3503 or ERR1022377.contigs.RAST.CDS.1481) | -
D-methionine transport via ABC system | ATP [cytosol] + H2O [cytosol] + D-Methionine [extracellular space] -> ADP [cytosol] + H+ [cytosol] + D-Methionine [cytosol] + phosphate [cytosol] | several | - | unknown gene and ERR1022377.contigs.RAST.CDS.965 and ERR1022377.contigs.RAST.CDS.964 | -
L-methionine S-oxide transport via ABC system | ATP [cytosol] + H2O [cytosol] + L-Methionine Sulfoxide [extracellular space] -> ADP [cytosol] + H+ [cytosol] + L-Methionine Sulfoxide [cytosol] + phosphate [cytosol] | several | - | ERR1022377.contigs.RAST.CDS.964 and ERR1022377.contigs.RAST.CDS.965 and unknown gene | -
L-methionine R-oxide transport via ABC system | ATP [cytosol] + H2O [cytosol] + L-methionine-R-sulfoxide [extracellular space] -> ADP [cytosol] + H+ [cytosol] + L-methionine-R-sulfoxide [cytosol] + phosphate [cytosol] | several | - | unknown gene and ERR1022377.contigs.RAST.CDS.965 and ERR1022377.contigs.RAST.CDS.964 | -
L-methionine transport via ABC system | ATP [cytosol] + H2O [cytosol] + L-methionine [extracellular space] -> ADP [cytosol] + H+ [cytosol] + L-methionine [cytosol] + phosphate [cytosol] | several | - | ERR1022377.contigs.RAST.CDS.964 and ERR1022377.contigs.RAST.CDS.965 and unknown gene | -
Menaquinone secretion (menaquinone 7) | Menaquinone 7 [extracellular space] -> Menaquinone 7 [cytosol] | several | - | - | -
mannitol transport via PEP:Pyr PTS | D-Mannitol [extracellular space] + Phosphoenolpyruvate [cytosol] -> D-Mannitol 1-phosphate [cytosol] + Pyruvate [cytosol] | several | - | unknown genes and (ERR1022377.contigs.RAST.CDS.3015 or ERR1022377.contigs.RAST.CDS.2911 or ERR1022377.contigs.RAST.CDS.3096) and ERR1022377.contigs.RAST.CDS.3016 | -
manganese transport in via proton symport | H+ [extracellular space] + Mn2+ [extracellular space] -> H+ [cytosol] + Mn2+ [cytosol] | several | - | - | -
molybdate transport via ABC system | ATP [cytosol] + H2O [cytosol] + Molybdate [extracellular space] -> ADP [cytosol] + H+ [cytosol] + Molybdate [cytosol] + phosphate [cytosol] | several | 3.6.3.29 | ERR1022377.contigs.RAST.CDS.1550 | -
Sodium Proton Antiporter (H:Na Is 1:1) | H+ [extracellular space] + Sodium [cytosol] <-> H+ [cytosol] + Sodium [extracellular space] | several | - | ERR1022377.contigs.RAST.CDS.1786 or (unknown gene and ERR1022377.contigs.RAST.CDS.1786) | -
Transport of Ammonium ion | Ammonium [extracellular space] <-> Ammonium [cytosol] | several | 3.2.1.18 | - | -
nitrite transport in via proton symport, reversible | H+ [extracellular space] + Nitrite [extracellular space] <-> H+ [cytosol] + Nitrite [cytosol] | several | - | ERR1022377.contigs.RAST.CDS.3576 | -
nitrate transport via ABC system | ATP [cytosol] + H2O [cytosol] + Nitrate [extracellular space] -> ADP [cytosol] + H+ [cytosol] + Nitrate [cytosol] + phosphate [cytosol] | several | - | ERR1022377.contigs.RAST.CDS.3718 | -
O2 transport in via diffusion | O2 [extracellular space] -> O2 [cytosol] | several | - | - | -
Octadecanoate transport via proton symport | H+ [extracellular space] + octadecanoate (n-C18:0) [extracellular space] -> H+ [cytosol] + octadecanoate (n-C18:0) [cytosol] | several | - | - | -
Lead (Pb+2) ABC transporter | ATP [cytosol] + H2O [cytosol] + Lead [cytosol] -> ADP [cytosol] + H+ [cytosol] + Lead [extracellular space] + phosphate [cytosol] | several | - | ERR1022377.contigs.RAST.CDS.1681 or ERR1022377.contigs.RAST.CDS.176 or ERR1022377.contigs.RAST.CDS.2137 or ERR1022377.contigs.RAST.CDS.143 or ERR1022377.contigs.RAST.CDS.38 or ERR1022377.contigs.RAST.CDS.2337 | -
L-phenylalanine reversible transport via proton symport | H+ [extracellular space] + L-phenylalanine [extracellular space] <-> H+ [cytosol] + L-phenylalanine [cytosol] | several | - | - | -
phosphate transport via ABC system | ATP [cytosol] + H2O [cytosol] + phosphate [extracellular space] -> ADP [cytosol] + H+ [cytosol] + 2 phosphate [cytosol] | several | 3.6.3.27 | ERR1022377.contigs.RAST.CDS.1633 and ERR1022377.contigs.RAST.CDS.1634 and ERR1022377.contigs.RAST.CDS.1632 and ERR1022377.contigs.RAST.CDS.1635 | -
PIt7ir | 3 Sodium [extracellular space] + phosphate [extracellular space] -> 3 Sodium [cytosol] + phosphate [cytosol] | several | - | ERR1022377.contigs.RAST.CDS.2587 or ERR1022377.contigs.RAST.CDS.2100 | -
Pantothenate sodium symporter | Sodium [extracellular space] + (R)-Pantothenate [extracellular space] -> Sodium [cytosol] + (R)-Pantothenate [cytosol] | several | - | ERR1022377.contigs.RAST.CDS.1362 | -
proline transporter | Sodium [extracellular space] + L-proline [extracellular space] <-> Sodium [cytosol] + L-proline [cytosol] | several | - | ERR1022377.contigs.RAST.CDS.517 | -
Putrescine-ABC transport | ATP [cytosol] + H2O [cytosol] + Putrescine [extracellular space] -> ADP [cytosol] + H+ [cytosol] + phosphate [cytosol] + Putrescine [cytosol] | several | 3.6.3.31 | unknown genes and ERR1022377.contigs.RAST.CDS.2916 and unknown gene and (ERR1022377.contigs.RAST.CDS.2914 or ERR1022377.contigs.RAST.CDS.2917) and (ERR1022377.contigs.RAST.CDS.2918 or ERR1022377.contigs.RAST.CDS.2915) and (ERR1022377.contigs.RAST.CDS.2913 or ERR1022377.contigs.RAST.CDS.2912) | -
riboflavin transport in via proton symport reversible | H+ [extracellular space] + Riboflavin [extracellular space] <-> H+ [cytosol] + Riboflavin [cytosol] | several | - | ERR1022377.contigs.RAST.CDS.2580 | -
salicin transport via PEP:Pyr PTS | Phosphoenolpyruvate [cytosol] + Salicin [extracellular space] -> Pyruvate [cytosol] + Salicin 6-phosphate [cytosol] | several | - | (ERR1022377.contigs.RAST.CDS.3096 or ERR1022377.contigs.RAST.CDS.2911 or ERR1022377.contigs.RAST.CDS.3015) and ERR1022377.contigs.RAST.CDS.2709 and ERR1022377.contigs.RAST.CDS.3016 and ERR1022377.contigs.RAST.CDS.2709 and ERR1022377.contigs.RAST.CDS.2709 | -
D sorbitol transport via PEPPyr PTS | Phosphoenolpyruvate [cytosol] + D-glucitol [extracellular space] -> Pyruvate [cytosol] + D-Sorbitol 6-phosphate [cytosol] | several | - | unknown gene and ERR1022377.contigs.RAST.CDS.3016 and unknown gene and (ERR1022377.contigs.RAST.CDS.2911 or ERR1022377.contigs.RAST.CDS.3096 or ERR1022377.contigs.RAST.CDS.3015) and unknown gene | -
L-serine reversible transport via proton symport | H+ [extracellular space] + L-serine [extracellular space] <-> H+ [cytosol] + L-serine [cytosol] | several | - | - | -
Siroheme transport via ABC system | ATP [cytosol] + H2O [cytosol] + Siroheme [extracellular space] -> ADP [cytosol] + H+ [cytosol] + phosphate [cytosol] + Siroheme [cytosol] | several | - | - | -
spermidine transport via ABC system | ATP [cytosol] + H2O [cytosol] + Spermidine [extracellular space] -> ADP [cytosol] + H+ [cytosol] + phosphate [cytosol] + Spermidine [cytosol] | several | 3.6.3.31 | (ERR1022377.contigs.RAST.CDS.2912 or ERR1022377.contigs.RAST.CDS.2913) and (ERR1022377.contigs.RAST.CDS.2915 or ERR1022377.contigs.RAST.CDS.2918) and ERR1022377.contigs.RAST.CDS.2916 and unknown genes and (ERR1022377.contigs.RAST.CDS.2917 or ERR1022377.contigs.RAST.CDS.2914) | -
succinate transport via proton symport | H+ [extracellular space] + Succinate [extracellular space] <-> H+ [cytosol] + Succinate [cytosol] | several | - | - | -
sucrose transport via PEP:Pyr PTS | Phosphoenolpyruvate [cytosol] + Sucrose [extracellular space] -> Pyruvate [cytosol] + Sucrose 6-phosphate [cytosol] | several | 2.7.1.69 | ERR1022377.contigs.RAST.CDS.3016 and ERR1022377.contigs.RAST.CDS.802 and (ERR1022377.contigs.RAST.CDS.2911 or ERR1022377.contigs.RAST.CDS.3096 or ERR1022377.contigs.RAST.CDS.3015) and ERR1022377.contigs.RAST.CDS.802 | -
sulfate transport via ABC system | ATP [cytosol] + H2O [cytosol] + sulfate [extracellular space] -> ADP [cytosol] + H+ [cytosol] + phosphate [cytosol] + sulfate [cytosol] | several | 3.6.3.25 | ERR1022377.contigs.RAST.CDS.494 and ERR1022377.contigs.RAST.CDS.492 and ERR1022377.contigs.RAST.CDS.495 and ERR1022377.contigs.RAST.CDS.493 | -
taurine transport via ABC system | ATP [cytosol] + H2O [cytosol] + Taurine [extracellular space] -> ADP [cytosol] + H+ [cytosol] + phosphate [cytosol] + Taurine [cytosol] | several | 3.6.3.36 | ERR1022377.contigs.RAST.CDS.3718 | -
trehalose transport via PEP:Pyr PTS | Phosphoenolpyruvate [cytosol] + Trehalose [extracellular space] -> Pyruvate [cytosol] + alpha,alpha-Trehalose 6-phosphate [cytosol] | several | 2.7.1.69 | ERR1022377.contigs.RAST.CDS.3016 and unknown gene and (ERR1022377.contigs.RAST.CDS.3015 or ERR1022377.contigs.RAST.CDS.2911 or ERR1022377.contigs.RAST.CDS.3096) and unknown gene | -
thiosulfate transport via ABC system | ATP [cytosol] + H2O [cytosol] + thiosulfate(2-) [extracellular space] -> ADP [cytosol] + H+ [cytosol] + phosphate [cytosol] + thiosulfate(2-) [cytosol] | several | 3.6.3.25 | ERR1022377.contigs.RAST.CDS.492 or ERR1022377.contigs.RAST.CDS.495 | -
Tetradecanoate transport via proton symport | H+ [extracellular space] + tetradecanoate (n-C14:0) [extracellular space] -> H+ [cytosol] + tetradecanoate (n-C14:0) [cytosol] | several | - | - | -
L-tyrosine reversible transport via proton symport | H+ [extracellular space] + L-tyrosine [extracellular space] <-> H+ [cytosol] + L-tyrosine [cytosol] | several | - | - | -
Urea Transport via Facilitate Diffusion | Urea [extracellular space] <-> Urea [cytosol] | several | - | ERR1022377.contigs.RAST.CDS.979 | -
L-valine transport via ABC system | ATP [cytosol] + H2O [cytosol] + L-valine [extracellular space] -> ADP [cytosol] + H+ [cytosol] + phosphate [cytosol] + L-valine [cytosol] | several | - | ERR1022377.contigs.RAST.CDS.3330 or ERR1022377.contigs.RAST.CDS.3326 or ERR1022377.contigs.RAST.CDS.3328 or ERR1022377.contigs.RAST.CDS.3329 or ERR1022377.contigs.RAST.CDS.3327 | -
xanthine transport in via proton symport | H+ [extracellular space] + Xanthine [extracellular space] -> H+ [cytosol] + Xanthine [cytosol] | several | - | ERR1022377.contigs.RAST.CDS.822 | -
D-xylose transport via ABC system | ATP [cytosol] + H2O [cytosol] + aldehydo-D-xylose [extracellular space] -> ADP [cytosol] + H+ [cytosol] + phosphate [cytosol] + aldehydo-D-xylose [cytosol] | several | - | - | -
D-Xylose Reversible Transport | aldehydo-D-xylose [extracellular space] <-> aldehydo-D-xylose [cytosol] | several | - | ERR1022377.contigs.RAST.CDS.646 | -
zinc transport via ABC system | ATP [cytosol] + H2O [cytosol] + Zinc [extracellular space] -> ADP [cytosol] + H+ [cytosol] + phosphate [cytosol] + Zinc [cytosol] | several | 3.6.3.5 | ERR1022377.contigs.RAST.CDS.3720 and unknown genes | -
Major Facilitator (Mfs) Tcdb:2.A.18.6.3 | L-glutamate [extracellular space] + Sodium [extracellular space] -> L-glutamate [cytosol] + Sodium [cytosol] | several | - | ERR1022377.contigs.RAST.CDS.343 or ERR1022377.contigs.RAST.CDS.948 or ERR1022377.contigs.RAST.CDS.1093 or ERR1022377.contigs.RAST.CDS.2415 | -
Y+Lat2 Utilized Transport | L-arginine [extracellular space] + Ornithine [cytosol] <-> L-arginine [cytosol] + Ornithine [extracellular space] | several | - | ERR1022377.contigs.RAST.CDS.2735 or ERR1022377.contigs.RAST.CDS.990 or ERR1022377.contigs.RAST.CDS.737 | -
Major Facilitator(MFS) TCDB:2.A.1.14.6 | Chloride [extracellular space] <-> Chloride [cytosol] | several | - | ERR1022377.contigs.RAST.CDS.3799 or ERR1022377.contigs.RAST.CDS.1328 | -
Copper transport via ABC system | ATP [cytosol] + Cu2+ [extracellular space] + H2O [cytosol] -> ADP [cytosol] + Cu2+ [cytosol] + H+ [cytosol] + phosphate [cytosol] | several | 3.6.3.4 | ERR1022377.contigs.RAST.CDS.1681 or ERR1022377.contigs.RAST.CDS.2137 or ERR1022377.contigs.RAST.CDS.176 or ERR1022377.contigs.RAST.CDS.143 or ERR1022377.contigs.RAST.CDS.38 or ERR1022377.contigs.RAST.CDS.2337 | -
Copper export via ATPase | ATP [cytosol] + Cu2+ [cytosol] + H2O [cytosol] -> ADP [cytosol] + Cu2+ [extracellular space] + H+ [cytosol] + phosphate [cytosol] | several | 3.6.3, 3.6.3.4 | ERR1022377.contigs.RAST.CDS.1681 or ERR1022377.contigs.RAST.CDS.2137 or ERR1022377.contigs.RAST.CDS.176 or ERR1022377.contigs.RAST.CDS.143 or ERR1022377.contigs.RAST.CDS.2337 or ERR1022377.contigs.RAST.CDS.38 | -
potassium transport via uniport reversible (facilitated diffusion) | potassium [extracellular space] <-> potassium [cytosol] | several | - | - | -
potassium proton antiporter irreversible | H+ [extracellular space] + potassium [cytosol] -> H+ [cytosol] + potassium [extracellular space] | several | - | ERR1022377.contigs.RAST.CDS.4013 or ERR1022377.contigs.RAST.CDS.473 or (ERR1022377.contigs.RAST.CDS.2666 or ERR1022377.contigs.RAST.CDS.4012 or ERR1022377.contigs.RAST.CDS.474) | -
magnesium transport via ABC system | ATP [cytosol] + H2O [cytosol] + magnesium [extracellular space] -> ADP [cytosol] + H+ [cytosol] + magnesium [cytosol] + phosphate [cytosol] | several | 3.6.3.2 | - | -
magnesium transport in/out via permease (no H+) | magnesium [cytosol] <-> magnesium [extracellular space] | several | - | ERR1022377.contigs.RAST.CDS.3998 | -
D-ribose transport out via ABC system | ATP [cytosol] + H2O [cytosol] + D-ribose [cytosol] -> ADP [cytosol] + H+ [cytosol] + phosphate [cytosol] + D-ribose [extracellular space] | several | - | ERR1022377.contigs.RAST.CDS.3679 and (ERR1022377.contigs.RAST.CDS.2403 or ERR1022377.contigs.RAST.CDS.1653 or ERR1022377.contigs.RAST.CDS.2405 or ERR1022377.contigs.RAST.CDS.3678 or ERR1022377.contigs.RAST.CDS.1833 or ERR1022377.contigs.RAST.CDS.1072 or ERR1022377.contigs.RAST.CDS.3186 or ERR1022377.contigs.RAST.CDS.1999) and (ERR1022377.contigs.RAST.CDS.1832 or ERR1022377.contigs.RAST.CDS.3677 or ERR1022377.contigs.RAST.CDS.3218 or ERR1022377.contigs.RAST.CDS.2000 or ERR1022377.contigs.RAST.CDS.1071) and ERR1022377.contigs.RAST.CDS.3676 | -
D-ribose transport via ABC system | ATP [cytosol] + H2O [cytosol] + D-ribose [extracellular space] -> ADP [cytosol] + H+ [cytosol] + phosphate [cytosol] + D-ribose [cytosol] | several | 3.6.3.17 | ERR1022377.contigs.RAST.CDS.3679 and (ERR1022377.contigs.RAST.CDS.1999 or ERR1022377.contigs.RAST.CDS.1833 or ERR1022377.contigs.RAST.CDS.1072 or ERR1022377.contigs.RAST.CDS.3186 or ERR1022377.contigs.RAST.CDS.1653 or ERR1022377.contigs.RAST.CDS.2405 or ERR1022377.contigs.RAST.CDS.3678 or ERR1022377.contigs.RAST.CDS.2403) and (ERR1022377.contigs.RAST.CDS.3218 or ERR1022377.contigs.RAST.CDS.2000 or ERR1022377.contigs.RAST.CDS.1071 or ERR1022377.contigs.RAST.CDS.1832 or ERR1022377.contigs.RAST.CDS.3677) and ERR1022377.contigs.RAST.CDS.3676 | -